L-histidine biosynthesis in Edaphobacter aggregans

Class: Amino-acid biosynthesis. Proteins placed by automatic annotation (unreviewed entries).

Sub-pathway: L-histidine from 5-phospho-alpha-D-ribose 1-diphosphate
Step 1 of 9: ATP phosphoribosyltransferase (EC 2.4.2.17). Genes: hisG (EDE15_3465, A0A428MMF2)
  1-(5-phospho-beta-D-ribosyl)-ATP + diphosphate = 5-phospho-alpha-D-ribose 1-diphosphate + ATP [RHEA:18473]
Step 3 of 9: phosphoribosyl-AMP cyclohydrolase (EC 3.5.4.19); phosphoribosyl-ATP diphosphatase (EC 3.6.1.31). Genes: EDE15_3466 (A0A3R9NVR1)
  1-(5-phospho-beta-D-ribosyl)-5'-AMP + H2O = 1-(5-phospho-beta-D-ribosyl)-5-[(5-phospho-beta-D-ribosylamino)methylideneamino]imidazole-4-carboxamide [RHEA:20049]
  1-(5-phospho-beta-D-ribosyl)-ATP + H2O = 1-(5-phospho-beta-D-ribosyl)-5'-AMP + diphosphate + H(+) [RHEA:22828]
Step 5 of 9: imidazole glycerol-phosphate synthase (EC 4.3.2.10). Genes: hisF (EDE15_3458, A0A3R9R4R6)
  5-[(5-phospho-1-deoxy-D-ribulos-1-ylimino)methylamino]-1-(5-phospho-beta-D-ribosyl)imidazole-4-carboxamide + L-glutamine = D-erythro-1-(imidazol-4-yl)glycerol 3-phosphate + 5-amino-1-(5-phospho-beta-D-ribosyl)imidazole-4-carboxamide + L-glutamate + H(+) [RHEA:24793]
Step 5 of 9: imidazole glycerol-phosphate synthase (EC 4.3.2.10); glutaminase (EC 3.5.1.2). Genes: hisH (EDE15_3461, A0A3R9P059)
  5-[(5-phospho-1-deoxy-D-ribulos-1-ylimino)methylamino]-1-(5-phospho-beta-D-ribosyl)imidazole-4-carboxamide + L-glutamine = D-erythro-1-(imidazol-4-yl)glycerol 3-phosphate + 5-amino-1-(5-phospho-beta-D-ribosyl)imidazole-4-carboxamide + L-glutamate + H(+) [RHEA:24793]
  L-glutamine + H2O = L-glutamate + NH4(+) [RHEA:15889]
Step 6 of 9: imidazoleglycerol-phosphate dehydratase (EC 4.2.1.19). Genes: hisB (EDE15_3462, A0A428MM40)
  D-erythro-1-(imidazol-4-yl)glycerol 3-phosphate = 3-(imidazol-4-yl)-2-oxopropyl phosphate + H2O [RHEA:11040]
Step 7 of 9: histidinol-phosphate transaminase (EC 2.6.1.9). Genes: hisC (EDE15_3463, A0A3R9QBR7)
  L-histidinol phosphate + 2-oxoglutarate = 3-(imidazol-4-yl)-2-oxopropyl phosphate + L-glutamate [RHEA:23744]
Step 9 of 9: histidinol dehydrogenase (EC 1.1.1.23). Genes: hisD (EDE15_3464, A0A428MM57)
  L-histidinol + 2 NAD(+) + H2O = L-histidine + 2 NADH + 3 H(+) [RHEA:20641]
